Cytoskeleton in muscle cells - Pelodiscus sinensis (Chinese soft-shelled turtle)
KEGG pathway pss04820
Organism: Pelodiscus sinensis (Chinese soft-shelled turtle) (Eukaryotes > Animals > Reptiles > Testudines)
Derived from the reference map by orthology, which does not show that the pathway is active here.
Class: Cellular Processes > Cell motility

[Genes]
  AMPD1 (102447743): AMP deaminase 1 [K01490; EC 3.5.4.6]
  AMPD3 (102449256): AMP deaminase 3 [K01490; EC 3.5.4.6]
  AMPD2 (102455827): AMP deaminase 2 [K01490; EC 3.5.4.6]
  ATP1A1 (102460622): sodium/potassium-transporting ATPase subunit alpha-1 [K01539; EC 7.2.2.13]
  102462326: sodium/potassium-transporting ATPase subunit alpha-2 [K01539; EC 7.2.2.13]
  ATP1B2 (102448519): sodium/potassium-transporting ATPase subunit beta [K01540]
  ATP1B4 (102452713): sodium/potassium-transporting ATPase subunit beta [K01540]
  ATP1B1 (102458081): sodium/potassium-transporting ATPase subunit beta [K01540]
  ATP1B3 (102460753): sodium/potassium-transporting ATPase subunit beta [K01540]
  ENO2 (102451741): gamma-enolase [K01689; EC 4.2.1.11]
  ENO3 (102454770): beta-enolase [K01689; EC 4.2.1.11]
  ENO1 (102463011): alpha-enolase isoform X1 [K01689; EC 4.2.1.11]
  FMN2 (102461296): formin 2 [K02184]
  DAAM2 (102455748): disheveled-associated activator of morphogenesis 2 isoform X1 [K04512]
  DAAM1 (102461920): disheveled-associated activator of morphogenesis 1 isoform X1 [K04512]
  THBS4 (102447492): thrombospondin-4 [K04659]
  THBS3 (102453824): LOW QUALITY PROTEIN: thrombospondin-3-like [K04659]
  THBS2 (102459232): thrombospondin-2 isoform X2 [K04659]
  COMP (102462619): LOW QUALITY PROTEIN: cartilage oligomeric matrix protein [K04659]
  DCN (102454483): decorin [K04660]
  LAMA1 (102452116): laminin, alpha 1/2 [K05637]
  LAMA2 (102462585): laminin, alpha 1/2 [K05637]
  ACTB (102451064): actin, cytoplasmic 1 [K05692]
  ACTG1 (102453465): actin, cytoplasmic 2 [K05692]
  ACTL8 (102457924): LOW QUALITY PROTEIN: actin-like protein 8 [K05692]
  102458214: actin, cytoplasmic type 5 isoform X2 [K05692]
  102458464: actin, cytoplasmic type 5 [K05692]
  VCL (102456647): LOW QUALITY PROTEIN: vinculin [K05700]
  FN1 (102450093): fibronectin isoform X2 [K05717]
  ITGB1 (102452555): integrin beta-1 isoform X2 [K05719]
  MYL1 (102447431): myosin light chain 1/3, skeletal muscle isoform isoform X1 [K05738]
  DIAPH1 (102447135): diaphanous 1 [K05740]
  DIAPH2 (102451814): diaphanous 2 [K05741]
  DIAPH3 (102462391): diaphanous 3 [K05745]
  TNNC1 (102458697): troponin C, slow skeletal and cardiac muscles isoform X1 [K05865]
  SPTAN1 (102463979): spectrin alpha, non-erythrocytic (fodrin) [K06114]
  SPTBN1 (102450326): spectrin beta, non-erythrocytic 1/4/5 [K06115]
  SPTBN5 (102451760): spectrin beta, non-erythrocytic 1/4/5 [K06115]
  COL1A1 (102445411): collagen type I alpha [K06236]
  COL1A2 (102457083): collagen type I alpha [K06236]
  COL4A6 (102443377): LOW QUALITY PROTEIN: collagen alpha-6(IV) chain [K06237]
  COL4A3 (102445225): collagen alpha-3(IV) chain [K06237]
  COL4A4 (102445487): collagen type IV alpha [K06237]
  COL4A1 (102455715): LOW QUALITY PROTEIN: collagen alpha-1(IV) chain [K06237]
  COL4A2 (102455954): LOW QUALITY PROTEIN: collagen alpha-2(IV) chain [K06237]
  COL4A5 (102458094): collagen alpha-5(IV) chain [K06237]
  106731762: collagen alpha-4(IV) chain-like [K06237]
  102454802: collagen alpha-6(VI) chain-like [K06238]
  102456223: collagen alpha-6(VI) chain-like [K06238]
  COL6A3 (102458461): LOW QUALITY PROTEIN: collagen alpha-3(VI) chain [K06238]
  COL6A1 (102462298): LOW QUALITY PROTEIN: collagen alpha-1(VI) chain [K06238]
  COL6A6 (102462641): collagen alpha-6(VI) chain-like [K06238]
  COL6A2 (102462782): LOW QUALITY PROTEIN: collagen alpha-2(VI) chain [K06238]
  SDC1 (102460002): syndecan-1 [K06257]
  DAG1 (102450703): dystroglycan 1 [K06265]
  TLN2 (102458626): talin-2 [K06271]
  ZYX (102462125): zyxin [K06273]
  ITGA1 (102452547): integrin alpha-1 isoform X1 [K06480]
  ITGA2 (102452981): integrin alpha-2 isoform X1 [K06481]
  ITGA3 (106731803): integrin alpha 3 [K06482]
  ITGA4 (102452735): integrin alpha-4 [K06483]
  ITGA5 (102445917): integrin alpha-5 [K06484]
  ITGA6 (102463367): integrin alpha-6 isoform X1 [K06485]
  ITGAV (102458254): integrin alpha-V [K06487]
  ITGB3 (102444998): LOW QUALITY PROTEIN: integrin beta-3 [K06493]
  ITGB4 (102445383): integrin beta-4 isoform X1 [K06525]
  ITGA7 (102452166): integrin alpha-7 [K06583]
  ITGA8 (102455225): integrin alpha 8 [K06584]
  ITGA9 (102445814): integrin alpha 9 [K06585]
  ITGA10 (102445307): integrin alpha 10 [K06586]
  ITGA11 (102459585): integrin alpha 11 [K06587]
  ITGB5 (102460733): integrin beta-5 isoform X1 [K06588]
  ITGB6 (102456822): integrin beta-6 isoform X1 [K06589]
  ITGB7 (102459674): integrin beta-7 [K06590]
  ITGB8 (102448463): integrin beta-8 isoform X2 [K06591]
  VCAN (102460195): versican core protein [K06793]
  FBN1 (102455843): fibrillin 1 [K06825]
  NID1 (102464065): nidogen (entactin) [K06826]
  DSG2 (102455766): desmoglein 2 [K07597]
  DSC1 (102447430): desmocollin-1 isoform X1 [K07601]
  102449618: desmocollin-1 isoform X1 [K07601]
  VIM (102455714): vimentin [K07606]
  DES (142825638): desmin [K07610]
  LMNB2 (102445574): lamin B [K07611]
  LMNB1 (102460458): lamin B [K07611]
  COL9A1 (102453519): collagen type IX alpha [K08131]
  COL9A3 (102459080): collagen type IX alpha [K08131]
  COL9A2 (102459957): collagen type IX alpha [K08131]
  CAPN3 (102450185): calpain-3 isoform X1 [K08573; EC 3.4.22.54]
  ANK2 (102449043): ankyrin-2 [K09255]
  ANK3 (102461794): ankyrin-3 [K09259]
  TPM3 (102457475): tropomyosin alpha-3 chain isoform X1 [K09290]
  CSRP1 (102449745): cysteine and glycine-rich protein 1 [K09377]
  CSRP3 (102460861): cysteine and glycine-rich protein 3 [K09377]
  CSRP2 (102462343): cysteine and glycine-rich protein 2 isoform X2 [K09377]
  JUP (102456680): LOW QUALITY PROTEIN: junction plakoglobin [K10056]
  MYL2 (102449621): myosin regulatory light chain 2, ventricular/cardiac muscle isoform [K10351]
  MYH11 (102445883): LOW QUALITY PROTEIN: myosin-11 [K10352]
  102447805: myosin heavy chain 9/10/11/14 [K10352]
  MYH9 (102448129): myosin-9 [K10352]
  MYH10 (102451385): myosin-10 isoform X2 [K10352]
  ACTA1 (102446120): actin, alpha skeletal muscle [K10354]
  ACTRT3 (102446709): actin, cytoplasmic 1-like [K10354]
  CAPZA2 (102447338): F-actin-capping protein subunit alpha-2 [K10364]
  FAM174B (102449842): F-actin-capping protein subunit alpha-2-like isoform X1 [K10364]
  CAPZA1 (102453066): F-actin-capping protein subunit alpha-1 [K10364]
  CAPZA3 (102463315): F-actin-capping protein subunit alpha-3 [K10364]
  CAPZB (102455528): F-actin-capping protein subunit beta isoform X1 [K10365]
  DMD (102450980): dystrophin [K10366]
  TNNI1 (102458504): troponin I, slow skeletal muscle [K10371]
  TNNT1 (102460124): troponin T, slow skeletal muscle-like [K10372]
  TPM1 (102458138): tropomyosin alpha-1 chain [K10373]
  TPM2 (102464093): tropomyosin beta chain-like [K10374]
  102456979: tropomyosin alpha-1 chain [K10375]
  DSP (102448947): desmoplakin isoform X1 [K10381]
  TRIM55 (102448431): tripartite motif-containing protein 55 isoform X2 [K10654]
  102453692: tripartite motif-containing protein 55-like [K10654]
  TRIM63 (102453978): E3 ubiquitin-protein ligase TRIM63 isoform X1 [K10655; EC 2.3.2.27]
  TNNI2 (102447463): troponin I, fast skeletal muscle [K12043]
  142825612: troponin I, cardiac muscle [K12044]
  TNNT2 (102457508): troponin T, cardiac muscle isoform X1 [K12045]
  TNNT3 (102445855): troponin T, fast skeletal muscle isoform X1 [K12046]
  102450720: actin, aortic smooth muscle-like [K12314]
  ACTC1 (102456632): actin, alpha cardiac muscle 1 [K12314]
  ACTG2 (102449143): actin, gamma-enteric smooth muscle [K12315]
  MYBPC1 (102460006): myosin-binding protein C, slow-type [K12557]
  SGCD (102452209): delta-sarcoglycan [K12563]
  SGCG (102446741): gamma-sarcoglycan [K12564]
  SGCA (102445148): alpha-sarcoglycan [K12565]
  SGCB (102460959): beta-sarcoglycan [K12566]
  102451731: titin-like [K12567; EC 2.7.11.1]
  TTN (102452728): LOW QUALITY PROTEIN: titin [K12567; EC 2.7.11.1]
  MYBPC3 (102455683): myosin-binding protein C, cardiac-type [K12568]
  PKP2 (102453372): plakophilin 2 [K12642]
  MYL3 (102460214): myosin light chain 3 [K12749]
  MYL4 (102453002): myosin light chain 4 isoform X2 [K12750]
  MYL5 (102457241): myosin light chain 5 [K12753]
  MYL7 (102457458): myosin regulatory light chain 2, atrial isoform [K12754]
  MYL9 (102445169): myosin regulatory light polypeptide 9 [K12755]
  MYL11 (102457840): myosin regulatory light chain 2, skeletal muscle isoform [K12758]
  FHL1 (102459693): four and a half LIM domains protein 1 [K14365]
  FHL2 (102455197): four and a half LIM domains protein 2 [K14380]
  SDC4 (102445233): syndecan 4 [K16338]
  THBS1 (102447926): thrombospondin-1 [K16857]
  FBLN1 (102449458): fibulin-1 isoform X1 [K17307]
  FBLN2 (102452151): fibulin-2 [K17307]
  OBSCN (106732752): obscurin [K17531; EC 2.7.11.1]
  102450688: LOW QUALITY PROTEIN: myosin-7 [K17751]
  102455980: LOW QUALITY PROTEIN: myosin-7-like [K17751]
  NEB (102449527): nebulin [K18267]
  SYNE1 (102448457): nesprin-1 [K19326]
  106731442: nesprin-1-like isoform X1 [K19326]
  SYNE2 (102447622): nesprin-2 isoform X1 [K19346]
  SUN2 (102452375): SUN domain-containing protein 2 [K19347]
  SUN1 (102453863): SUN domain-containing protein 1 isoform X1 [K19347]
  LBR (102454363): lamin-B receptor [K19532; EC 1.3.1.70]
  COL3A1 (102447978): collagen type III alpha [K19720]
  COL5A2 (102447731): collagen type V/XI/XXIV/XXVII, alpha [K19721]
  COL24A1 (102447824): collagen type V/XI/XXIV/XXVII, alpha [K19721]
  COL11A1 (102449755): collagen type V/XI/XXIV/XXVII, alpha [K19721]
  COL27A1 (102452610): collagen type V/XI/XXIV/XXVII, alpha [K19721]
  COL5A1 (102457951): collagen type V/XI/XXIV/XXVII, alpha [K19721]
  COL11A2 (102461829): collagen type V/XI/XXIV/XXVII, alpha [K19721]
  COL27A1 (102461853): collagen type V/XI/XXIV/XXVII, alpha [K19721]
  PDLIM5 (102449970): PDZ and LIM domain protein 5/6/7 [K19867]
  LDB3 (102453462): PDZ and LIM domain protein 5/6/7 [K19867]
  MYOT (102455616): myotilin isoform X1 [K19875]
  TCAP (102456618): telethonin [K19879]
  TCAP (142820992): telethonin [K19879]
  ACTN3 (102444521): alpha-actinin-3 isoform X3 [K21073]
  ACTN2 (102461640): alpha-actinin-2 [K21073]
  ANKRD1 (102453247): ankyrin repeat domain-containing protein 1 [K21433]
  ANKRD23 (102443533): ankyrin repeat domain-containing protein 23 [K21438]
  SYNE3 (102459183): nesprin-3 isoform X1 [K21761]
  MYPN (102445237): myopalladin [K22028]
  LMOD3 (102449288): leiomodin [K22030]
  LMOD1 (102451474): leiomodin [K22030]
  LMOD2 (102457699): leiomodin [K22030]
  FBN2 (102443926): fibrillin 2/3 [K23342]
  FBN3 (102447267): fibrillin 2/3 [K23342]
  PDLIM2 (102445031): PDZ and LIM domain protein 1/2/3/4 [K23353]
  PDLIM4 (102452164): PDZ and LIM domain protein 1/2/3/4 [K23353]
  PDLIM1 (102453792): PDZ and LIM domain protein 1/2/3/4 [K23353]
  PDLIM3 (102456890): PDZ and LIM domain protein 1/2/3/4 [K23353]
  SPTBN2 (102460944): spectrin beta, non-erythrocytic 2 [K23932]
  FMNL1 (102444641): formic-like protein [K23957]
  FMNL2 (102450417): formic-like protein [K23957]
  FMNL3 (142818937): formic-like protein [K23957]
  SNTA1 (106732749): alpha-syntrophin [K24063]
  SNTB1 (102447235): beta-syntrophin [K24064]
  SNTB2 (102452067): beta-syntrophin [K24064]
  SYNPO2 (102458488): synaptopodin-2 [K24066]
  102445983: myosin-1B [K24220]
  102446383: myosin-1B-like [K24220]
  MYH15 (102457095): myosin-15 isoform X2 [K24220]
  MYH7B (102460172): LOW QUALITY PROTEIN: myosin-7B [K24220]
  FHL3 (102449245): four and a half LIM domains protein 3 [K24414]
  NRAP (102458953): nebulin-related-anchoring protein [K24421]
  MYBPH (102452875): myosin-binding protein H [K24494]
  MYOM1 (102458744): myomesin [K24495]
  MYOM3 (102459091): myomesin [K24495]
  MYOM2 (102460167): myomesin [K24495]
  NEBL (102447412): nebulette [K25865]
  DTNA (102444187): dystrobrevin alpha [K26998]
  SGCE (102446972): epsilon-sarcoglycan [K27061]
  SGCZ (102453042): zeta-sarcoglycan [K27062]
  XIRP1 (102453400): xin actin-binding repeat-containing protein [K27381]
  XIRP2 (102459196): xin actin-binding repeat-containing protein [K27381]
  FLNC (142827993): filamin-C [K27393]
  TMEM43 (102462373): transmembrane protein 43 [K27488]
